L-valine biosynthesis in Cutibacterium granulosum DSM 20700

Class: Amino-acid biosynthesis. Proteins placed by automatic annotation (unreviewed entries).

Sub-pathway: L-valine from pyruvate
Step 4 of 4: branched-chain-amino-acid transaminase (EC 2.6.1.42). Genes: H641_02443 (U1FEV9)
  L-valine + 2-oxoglutarate = 3-methyl-2-oxobutanoate + L-glutamate [RHEA:24813]
  L-leucine + 2-oxoglutarate = 4-methyl-2-oxopentanoate + L-glutamate [RHEA:18321]
  L-isoleucine + 2-oxoglutarate = (S)-3-methyl-2-oxopentanoate + L-glutamate [RHEA:24801]

Not placed at a step:
Other members. Genes: H641_02448 (U1F1E1)
